# Photosynthesis > photophosphorylation > photosystem II > assembly > protein-folding catalyst (FKBP20-2)

Organism: Triticum aestivum
Source: MapMan bin assignment (PLAZA 5.0)

Genes assigned to this bin (2):
- LOC123052711 (peptidyl-prolyl cis-trans isomerase FKBP20-2, chloroplastic)
- LOC123188474 (peptidyl-prolyl cis-trans isomerase FKBP20-2, chloroplastic)

Identifier: 1.1.1.3.26
Parent bin: Photosynthesis > photophosphorylation > photosystem II > assembly
